Protein lipoylation via exogenous pathway in Hipposideros armiger

Class: Protein modification. Proteins placed by automatic annotation (unreviewed entries).

Sub-pathway: protein N(6)-(lipoyl)lysine from lipoate
Step 2 of 2: lipoyl amidotransferase (EC 2.3.1.200). Genes: LIPT1 (A0A8B7TGB9)
  N(6)-[(R)-lipoyl]-L-lysyl-[glycine-cleavage complex H protein] + L-lysyl-[lipoyl-carrier protein] = L-lysyl-[glycine-cleavage complex H protein] + N(6)-[(R)-lipoyl]-L-lysyl-[lipoyl-carrier protein] [RHEA:16413]
  (R)-lipoyl-5'-AMP + L-lysyl-[lipoyl-carrier protein] = N(6)-[(R)-lipoyl]-L-lysyl-[lipoyl-carrier protein] + AMP + 2 H(+) [RHEA:20473]
